Pathway: Bacterial invasion of epithelial cells - Cotesia typhae
KEGG pathway ctyp05100
Organism: Cotesia typhae (Eukaryotes > Animals > Insects > Hymenoptera)
Genes are placed on KEGG's reference pathway by orthology. The organism may not use every step.
Only part of this genome's gene assignments is listed here.
Class: Human Diseases > Infectious disease: bacterial

Interactions and regulation (reference wiring, genes placed by orthology)
Arm is linked to Alpha-cat (relation type not given).
141525236 [SRC] activates Fak.
Mys/141536102 [ITGB1] activates Ilk.
Ilk phosphorylates Pax.
Pax activates 141524422 [ACTB_G1] group (141524422 [ACTB_G1], 141530979 [ACTB_G1], 141530980 [ACTB_G1], 141531031 [ACTB_G1], 141535430 [ACTB_G1]).
Pi3k92e activates 141529188 [CDC42].
Crk activates Mbc.
Mbc activates Mtl/141526779 [RAC1]/141532221 [RAC1].
Ced-12 activates Mbc.
Arp2 group (Arp2, Arp3, Arpc5, Arpc4, Arpc3a, Arpc1, Arpc2) activates 141524422 [ACTB_G1] group.
Rho1 activates 141524422 [ACTB_G1] group.
Vinc activates 141524422 [ACTB_G1] group.

Genes
Pi3k92e (141529557): (RefSeq) phosphatidylinositol 3-kinase 92E [K00922; EC 2.7.1.153]
Shi (141536456): (RefSeq) dynamin-1 shibire isoform X1 [K01528; EC 3.6.5.5]
Arm (141530171): catenin beta 1 [K02105]
141526779: LOW QUALITY PROTEIN: ras-related protein Rac1-like [K04392]
Mtl (141530774): (RefSeq) rac family small GTPase Mtl [K04392]
141532221: ras-like GTP-binding protein RhoL [K04392]
141529188: cdc42 homolog [K04393]
Crk (141524874): C-crk adapter molecule crk [K04438]
Rho1 (141526898): (RefSeq) ras-like GTP-binding protein Rho1 isoform X1 [K04513]
Chc (141528363): (RefSeq) clathrin heavy chain [K04646]
Cbl (141530988): (RefSeq) E3 ubiquitin-protein ligase CBL isoform X1 [K04707; EC 2.3.2.27]
Alpha-cat (141528359): catenin alpha [K05691]
141524422: actin-5C [K05692]
141530979: actin, clone 205 [K05692]
141530980: actin, muscle [K05692]
141531031: actin, muscle-like [K05692]
141535430: actin, clone 403 [K05692]
Vinc (141524269): (RefSeq) vinculin isoform X1 [K05700]
141525236: LOW QUALITY PROTEIN: tyrosine-protein kinase Src64B-like [K05704; EC 2.7.10.2]
Mys (141529716): (RefSeq) LOW QUALITY PROTEIN: position-specific antigen beta subunit myospheroid [K05719]
141536102: integrin beta-PS isoform X1 [K05719]
Fak (141529431): (RefSeq) protein tyrosine kinase 2 Fak isoform X1 [K05725; EC 2.7.10.2]
Arpc5 (141536514): (RefSeq) actin-related protein 2\/3 complex, subunit 5 [K05754]
Arpc4 (141535763): (RefSeq) actin-related protein 2\/3 complex, subunit 4 [K05755]
Arpc3a (141536942): (RefSeq) actin-related protein 2\/3 complex, subunit 3A [K05756]
Arpc1 (141525748): (RefSeq) actin-related protein 2\/3 complex, subunit 1A [K05757]
Arpc2 (141532486): (RefSeq) actin-related protein 2\/3 complex, subunit 2 [K05758]
Pax (141524593): paxillin [K05760]
Ilk (141528500): (RefSeq) integrin linked kinase isoform X1 [K06272; EC 2.7.11.1]
Shc (141527699): SHC-transforming protein 1 [K06279]
Ced-12 (141529906): engulfment and cell motility protein 1 [K12366]
Mbc (141528288): (RefSeq) dedicator of cytokinesis protein myoblast city isoform X1 [K13708]
Polz2 (141532936): mitotic spindle assembly checkpoint protein MAD2B [K13728]
Septin2 (141528249): (RefSeq) septin 2 [K16939]
Septin1 (141534524): (RefSeq) septin 1 [K16942]
Arp2 (141525034): (RefSeq) actin-related protein 2 isoform X1 [K17260]
Arp3 (141529099): (RefSeq) actin-related protein 3 [K18584]
